Organism: Horticoccus luteus KSB-15, genome GCF_019464535.1 (Verrucomicrobiota); 10 of 12 orthologous groups of one pathway present.

- ribA, GTP cyclohydrolase II (COG0807; EC 3.5.4.25): K0B96_RS13345 (WP_255558670.1, 363 aa)
  GTP + 4 H2O = 2,5-diamino-6-hydroxy-4-(5-phosphoribosylamino)-pyrimidine + formate + 2 phosphate + 3 H(+)
- ArfB, 2-amino-5-formylamino-6-ribosylaminopyrimidin-4-one 5'-monophosphate deformylase (COG1402; EC 3.5.1.102): K0B96_RS11900 (WP_220161116.1, 237 aa)
  2-amino-5-formylamino-6-(5-phospho-D-ribosylamino)pyrimidin-4(3H)-one + H2O = 2,5-diamino-6-(1-D-ribosylamino)pyrimidin-4(3H)-one 5'-phosphate + formate + H(+)
- RibD1, Diaminohydroxyphosphoribosylaminopyrimidine deaminase (COG0117; EC 3.5.4.26): K0B96_RS10275 (WP_220160815.1, 387 aa)
  2,5-diamino-6-hydroxy-4-(5-phosphoribosylamino)-pyrimidine + H2O + H(+) = 5-amino-6-(5-phospho-D-ribosylamino)uracil + NH4(+)
- RibD2, 5-amino-6-(5-phosphoribosylamino)uracil reductase (COG1985; EC 1.1.1.193): K0B96_RS10275 (WP_220160815.1, 387 aa)
  5-amino-6-(5-phospho-D-ribitylamino)uracil + NADP(+) = 5-amino-6-(5-phospho-D-ribosylamino)uracil + NADPH + H(+)
- RibB, 3,4-dihydroxy-2-butanone 4-phosphate synthase (COG0108; EC 4.1.99.12): K0B96_RS13345 (WP_255558670.1, 363 aa)
  D-ribulose 5-phosphate = (2S)-2-hydroxy-3-oxobutyl phosphate + formate + H(+)
- RibE, 6,7-dimethyl-8-ribityllumazine synthase (COG0054; EC 2.5.1.78): K0B96_RS13340 (WP_220161382.1, 157 aa)
  (2S)-2-hydroxy-3-oxobutyl phosphate + 5-amino-6-(D-ribitylamino)uracil = 6,7-dimethyl-8-(1-D-ribityl)lumazine + phosphate + 2 H2O + H(+)
- RibC, Riboflavin synthase (COG0307; EC 2.5.1.9): K0B96_RS10080 (WP_220160778.1, 198 aa)
  2 6,7-dimethyl-8-(1-D-ribityl)lumazine + H(+) = 5-amino-6-(D-ribitylamino)uracil + riboflavin
- RifK, Archaeal riboflavin kinase (COG1339; EC 2.7.1.161): K0B96_RS12430 (WP_220161216.1, 123 aa)
  riboflavin + CTP = CDP + FMN + H(+)
- RibF1, FAD synthase (COG0196; EC 2.7.7.2): K0B96_RS07135 (WP_220165477.1, 314 aa)
  FMN + ATP + H(+) = FAD + diphosphate
- RibL, FAD synthase (COG0615; EC 2.7.7.2): K0B96_RS08730 (WP_255558910.1, 406 aa)
  FMN + ATP + H(+) = FAD + diphosphate
Not found in this genome: gch3 (COG2429), RibCA (COG1731)

Pathway or system: Riboflavin/FAD biosynthesis.
